Arginine biosynthesis in Porphyromonas gingivalis W83

Genome GCF_000007585.1 (Bacteroidota); 4 of 12 orthologous groups present.

- ArgD, Acetylornithine aminotransferase (COG4992; EC 2.6.1.11;EC 2.6.1.17): PG_RS05615 (WP_005875102.1, 409 aa)
- ArgE, Acetylornithine deacetylase (COG0624; EC 3.5.1.16): PG_RS02490 (WP_005874028.1, 451 aa)
- CarA, Carbamoylphosphate synthase small subunit (COG0505; EC 6.3.5.5): PG_RS02340 (WP_005875090.1, 357 aa)
- CarB, Carbamoylphosphate synthase large subunit (COG0458; EC 6.3.5.5): PG_RS02345 (WP_005875074.1, 1075 aa)
Not found in this genome: ArgA (COG1246), ArgJ (COG1364), ArgB (COG0548), ArgC (COG0002), ArgD (COG0160), ArgF (COG0078), ArgG (COG0137), ArgH (COG0165)
